Organism: Chryseobacterium indologenes. Proteins placed by automatic annotation (unreviewed entries).

Sub-pathway: glycine from L-serine
Step 1 of 1: glycine hydroxymethyltransferase (EC 2.1.2.1). Genes: glyA (AOB46_18020, A0A0N0ZTS1)
  (6R)-5,10-methylene-5,6,7,8-tetrahydrofolate + glycine + H2O = (6S)-5,6,7,8-tetrahydrofolate + L-serine [RHEA:15481]

Pathway: glycine biosynthesis (amino-acid biosynthesis) in Chryseobacterium indologenes.
